Molybdopterin biosynthesis in Carpinus fangiana

Class: Cofactor biosynthesis. Proteins placed by automatic annotation (unreviewed entries).

Member: molybdopterin synthase (EC 2.8.1.12). Genes: FH972_009917 (A0A660KLS3)
  2 [molybdopterin-synthase sulfur-carrier protein]-C-terminal-Gly-aminoethanethioate + cyclic pyranopterin phosphate + H2O = molybdopterin + 2 [molybdopterin-synthase sulfur-carrier protein]-C-terminal Gly-Gly + 2 H(+) [RHEA:26333]
Member: molybdopterin molybdotransferase (EC 2.10.1.1); molybdopterin adenylyltransferase (EC 2.7.7.75). Genes: FH972_010243 (A0A660KMP5)
  adenylyl-molybdopterin + molybdate = Mo-molybdopterin + AMP + H(+) [RHEA:35047]
  molybdopterin + ATP + H(+) = adenylyl-molybdopterin + diphosphate [RHEA:31331]
Member: molybdopterin-synthase adenylyltransferase (EC 2.7.7.80); molybdopterin synthase sulfurtransferase (EC 2.8.1.11). Genes: MOCS3 (FH972_020972, A0A5N6KN22), MOCS3 (FH972_020293, A0A5N6RT98)
  [molybdopterin-synthase sulfur-carrier protein]-C-terminal Gly-Gly + ATP + H(+) = [molybdopterin-synthase sulfur-carrier protein]-C-terminal Gly-Gly-AMP + diphosphate [RHEA:43616]
  [molybdopterin-synthase sulfur-carrier protein]-C-terminal Gly-Gly-AMP + S-sulfanyl-L-cysteinyl-[cysteine desulfurase] + AH2 = [molybdopterin-synthase sulfur-carrier protein]-C-terminal-Gly-aminoethanethioate + L-cysteinyl-[cysteine desulfurase] + A + AMP + 2 H(+) [RHEA:48612]
Member: GTP 3',8-cyclase (EC 4.1.99.22). Genes: FH972_025683 (A0A5N6L2B9)
  GTP + AH2 + S-adenosyl-L-methionine = (8S)-3',8-cyclo-7,8-dihydroguanosine 5'-triphosphate + 5'-deoxyadenosine + L-methionine + A + H(+) [RHEA:49576]
Member: cyclic pyranopterin monophosphate synthase (EC 4.6.1.17). Genes: FH972_025682 (A0A5N6L248)
  (8S)-3',8-cyclo-7,8-dihydroguanosine 5'-triphosphate = cyclic pyranopterin phosphate + diphosphate [RHEA:49580]
Member: cyclic pyranopterin monophosphate synthase (EC 4.6.1.17); GTP 3',8-cyclase (EC 4.1.99.22). Genes: FH972_010710 (A0A660KQV8)
  (8S)-3',8-cyclo-7,8-dihydroguanosine 5'-triphosphate = cyclic pyranopterin phosphate + diphosphate [RHEA:49580]
  GTP + AH2 + S-adenosyl-L-methionine = (8S)-3',8-cyclo-7,8-dihydroguanosine 5'-triphosphate + 5'-deoxyadenosine + L-methionine + A + H(+) [RHEA:49576]
Other members. Genes: FH972_008073 (A0A5N6QXI5)
